# Cationic antimicrobial peptide (CAMP) resistance - Kushneria marisflavi
KEGG pathway kma01503
Organism: Kushneria marisflavi (Prokaryotes > Bacteria > other Gammaproteobacteria > Kushneria)
Genes are placed on KEGG's reference pathway by orthology. The organism may not use every step.
Class: Human Diseases > Drug resistance: antimicrobial

[Interactions and regulation (reference wiring, genes placed by orthology)]
  B9H00_10375 [acrA] binds B9H00_10370 [acrB]/B9H00_16490 [acrB].
  The complex of B9H00_10375 [acrA] + B9H00_10370 [acrB]/B9H00_16490 [acrB] binds B9H00_13420 [tolC].
  B9H00_12505 [lpxA] activates KDO2-lipid A.

[Genes]
  B9H00_12840: hypothetical protein [K06079]
  B9H00_14170: N-acetylmuramoyl-L-alanine amidase [K01448; EC 3.5.1.28]
  B9H00_00840: serine peptidase [K04771; EC 3.4.21.107]
  B9H00_07510: disulfide bond formation protein DsbA [K03673; EC 1.8.4.15]
  B9H00_09205: peptidylprolyl isomerase A [K03767; EC 5.2.1.8]
  B9H00_10375: hypothetical protein [K03585]
  B9H00_10370: hypothetical protein [K18138]
  B9H00_16490: hydrophobe/amphiphile efflux-1 family RND transporter [K18138]
  B9H00_13420: type I secretion protein TolC [K12340]
  B9H00_12505: acyl-[acyl-carrier-protein]--UDP-N-acetylglucosamine O-acyltransferase [K00677; EC 2.3.1.129]
  B9H00_03455: hypothetical protein [K14205; EC 2.3.2.3]
